Organism: Neorhizobium alkalisoli. Proteins placed by automatic annotation (unreviewed entries).

Sub-pathway: glycine from L-serine
Step 1 of 1: glycine hydroxymethyltransferase (EC 2.1.2.1). Genes: glyA (FHW37_102372, A0A561R2E1)
  (6R)-5,10-methylene-5,6,7,8-tetrahydrofolate + glycine + H2O = (6S)-5,6,7,8-tetrahydrofolate + L-serine [RHEA:15481]

Pathway: glycine biosynthesis (amino-acid biosynthesis) in Neorhizobium alkalisoli.
